Organism: Brucella grignonensis. Proteins placed by automatic annotation (unreviewed entries).

Sub-pathway: D-glyceraldehyde 3-phosphate and glycerone phosphate from D-glucose
Step 2 of 4: glucose-6-phosphate isomerase (EC 5.3.1.9). Genes: pgi (CEV33_2233, A0A256F7C1)
  alpha-D-glucose 6-phosphate = beta-D-fructose 6-phosphate [RHEA:11816]
Step 4 of 4: fructose-bisphosphate aldolase (EC 4.1.2.13). Genes: fba (CEV33_1172, A0A256FC48), CEV33_0899 (A0A256FE89)
  beta-D-fructose 1,6-bisphosphate = D-glyceraldehyde 3-phosphate + dihydroxyacetone phosphate [RHEA:14729]

Sub-pathway: D-glyceraldehyde 3-phosphate from glycerone phosphate
Step 1 of 1: triose-phosphate isomerase (EC 5.3.1.1). Genes: CEV33_1170 (A0A256FCJ4), tpiA (CEV33_0169, A0A256FMQ4)
  D-glyceraldehyde 3-phosphate = dihydroxyacetone phosphate [RHEA:18585]

Sub-pathway: pyruvate from D-glyceraldehyde 3-phosphate
Step 2 of 5: phosphoglycerate kinase (EC 2.7.2.3). Genes: pgk (CEV33_0897, A0A256FEE2)
  (2R)-3-phosphoglycerate + ATP = (2R)-3-phospho-glyceroyl phosphate + ADP [RHEA:14801]
Step 3 of 5: phosphoglycerate mutase (2,3-diphosphoglycerate-dependent) (EC 5.4.2.11); phosphoglycerate mutase (2,3-diphosphoglycerate-independent) (EC 5.4.2.12). Genes: gpmA (CEV33_0788, A0A256FGN0)
  (2R)-2-phosphoglycerate = (2R)-3-phosphoglycerate [RHEA:15901]
Step 4 of 5: phosphopyruvate hydratase (EC 4.2.1.11). Genes: eno (CEV33_0162, A0A256FMX3)
  (2R)-2-phosphoglycerate = phosphoenolpyruvate + H2O [RHEA:10164]
Step 5 of 5: pyruvate kinase (EC 2.7.1.40). Genes: CEV33_0917 (A0A256FEF8), CEV33_4796 (A0A256G1J5)
  pyruvate + ATP = phosphoenolpyruvate + ADP + H(+) [RHEA:18157]

Pathway: glycolysis (carbohydrate degradation) in Brucella grignonensis.
